Organism: Breoghania corrubedonensis. Proteins placed by automatic annotation (unreviewed entries).

Other members. Genes: C8N35_101548 (A0A2T5VFH9)

Pathway: purine nucleoside salvage (purine metabolism) in Breoghania corrubedonensis.
